Organism: Crocosphaera chwakensis CCY0110. Proteins placed by automatic annotation (unreviewed entries).

Member: tRNA (guanine(46)-N(7))-methyltransferase (EC 2.1.1.33). Genes: trmB (CY0110_11037, A3IX35)
  guanosine(46) in tRNA + S-adenosyl-L-methionine = N(7)-methylguanosine(46) in tRNA + S-adenosyl-L-homocysteine [RHEA:42708]

Pathway: N(7)-methylguanine-tRNA biosynthesis (trna modification) in Crocosphaera chwakensis CCY0110.
